Lactococcus petauri LG26

Carbohydrate-active enzymes of this genome, by CAZy family (locus or protein name [GenBank protein]).
Taxonomy ID: 1940789
Lineage: cellular organisms; Bacteria; Bacillati; Bacillota; Bacilli; Lactobacillales; Streptococcaceae; Lactococcus
Glycoside Hydrolases (GH) in 47 proteins; GlycosylTransferases (GT) in 36 proteins; Polysaccharide Lyases (PL) in 1 proteins; Carbohydrate Esterases (CE) in 3 proteins; Auxiliary Activitys (AA) in 1 proteins; Carbohydrate-Binding Modules (CBM) in 8 proteins

GH1
  LMK05_02985 (AscB) [USI66248.1]
  LMK05_05270 [USI66688.1]
  LMK05_10340 [USI65209.1]
  LMK05_10345 [USI65210.1]
  LMK05_01645 [USI65996.1]
  LMK05_04350 [USI66515.1]
  LMK05_06195 [USI66869.1]
  LMK05_06580 [USI64508.1]
  LMK05_02630 (AscB) [USI66179.1]
  LMK05_05420 [USI66718.1]
  LMK05_01640 [USI65995.1]
  LMK05_06380 [USI66905.1]
  LMK05_10725 [USI65283.1]
GH13
  LMK05_02765 [USI66206.1]
  LMK05_03140 [USI66278.1]
  LMK05_08410 [USI64859.1]
  LMK05_08050 (TreC) [USI64789.1]
GH18
  LMK05_06375 [USI66904.1]
GH18+CBM5
  LMK05_06800 [USI64551.1]
GH20
  LMK05_09420 [USI65050.1]
GH23
  LMK05_09560 [USI65078.1]
GH25
  LMK05_04025 [USI66450.1]
  LMK05_00855 [USI65848.1]
GH25+CBM50+CBM50
  LMK05_04000 [USI66445.1]
GH32
  LMK05_02100 [USI66080.1]
GH35
  LMK05_09070 [USI64982.1]
GH38
  LMK05_06780 [USI64547.1]
  LMK05_03135 [USI66277.1]
  LMK05_05410 [USI66716.1]
  LMK05_06365 [USI66903.1]
GH43+CBM91
  LMK05_03585 [USI66365.1]
GH65
  LMK05_01745 [USI66014.1]
  LMK05_02770 [USI66207.1]
  LMK05_01725 [USI66010.1]
GH73
  LMK05_13150 [USI66986.1]
  LMK05_04035 [USI66452.1]
  LMK05_10330 [USI65207.1]
GH73+CBM50+CBM50
  LMK05_01890 [USI66041.1]
GH88
  LMK05_09075 [USI64983.1]
GH125
  LMK05_06370 [USI66944.1]
GH154
  LMK05_09035 [USI64975.1]
GH170
  LMK05_06065 [USI66843.1]
  LMK05_03065 [USI66263.1]
  LMK05_06240 [USI66878.1]
GT1
  LMK05_12475 [USI65608.1]
GT2
  LMK05_00815 [USI65840.1]
  LMK05_05160 [USI66666.1]
  LMK05_06145 [USI66859.1]
  LMK05_02870 [USI66226.1]
  LMK05_09820 [USI65125.1]
  LMK05_00760 [USI65829.1]
  LMK05_09365 [USI65039.1]
  LMK05_00835 [USI65844.1]
  LMK05_12640 [USI65641.1]
  LMK05_00800 [USI65837.1]
GT2+GT4
  LMK05_00785 [USI65834.1]
GT4
  LMK05_07570 (GtfA) [USI64698.1]
  LMK05_11890 [USI65499.1]
  LMK05_00755 [USI65828.1]
  LMK05_04910 (GtfA) [USI66619.1]
  LMK05_00790 [USI65835.1]
  LMK05_11895 [USI65500.1]
  LMK05_05040 [USI66643.1]
GT5
  LMK05_09165 (GlgA) [USI64999.1]
GT8
  LMK05_07565 (GtfB) [USI64697.1]
  LMK05_04915 (GtfB) [USI66620.1]
GT28
  LMK05_02425 (MurG) [USI66142.1]
GT35
  LMK05_09160 [USI64998.1]
GT51
  LMK05_01475 [USI65962.1]
  LMK05_01680 [USI66002.1]
  LMK05_01900 [USI66043.1]
  LMK05_00910 [USI65856.1]
GT113
  LMK05_04905 [USI66618.1]
  LMK05_07575 [USI64699.1]
GT119
  LMK05_03405 [USI66330.1]
  LMK05_02045 [USI66070.1]
GTnc
  LMK05_05030 [USI66641.1]
  LMK05_00795 [USI65836.1]
  LMK05_00810 [USI65839.1]
PL8
  LMK05_09080 [USI64984.1]
CE4
  LMK05_09440 [USI65054.1]
CE9
  LMK05_09265 (NagA) [USI65019.1]
  LMK05_03575 (NagA) [USI66363.1]
AA10
  LMK05_06805 [USI64552.1]
CBM34+GH13
  LMK05_02760 [USI66205.1]
  LMK05_09155 [USI64997.1]
CBM48+GH13
  LMK05_11915 [USI65504.1]
CBM50+CBM50
  LMK05_05020 [USI66639.1]